Gut microbiome atlas model msp_0366: Reactions with no subsystem (part 1 of 3)
Organism: unclassified Caecibacter (metagenomic species pangenome msp_0366)
536 reactions.

1. CoA:NAD+ oxidoreductase, EC 1.8.1.14
   NADH + H+ + CoA-disulfide -> NAD + 2 CoA  (cytosol)

2. Triphosphate phosphohydrolase, EC 3.6.1.25, 3.6.1.1
   Phosphate + PPi -> H2O + Triphosphate  (cytosol)

3. ATP:polyphosphate phosphotransferase, EC 2.7.4.1
   ADP + H+ + Triphosphate -> ATP + PPi  (cytosol)

4. adenylate kinase (Inorganic triphosphate), EC 2.7.4.3
   AMP + H+ + Triphosphate <-> ADP + PPi  (cytosol)

5. Adenosine 3',5'-bisphosphate 3'(2')-phosphohydrolase, EC 3.1.3.7
   H2O + Adenosine 3-5-bisphosphate -> Phosphate + AMP + H+  (cytosol)

6. S-Adenosyl-L-homocysteine aminohydrolase, EC 3.5.4.28
   NH3 + S-Inosyl-L-homocysteine -> H2O + S-Adenosyl-homocysteine + H+  (cytosol)

7. S-Adenosyl-L-methionine:uroporphyrin-III C-methyltransferase, EC 2.1.1.107
   2 S-Adenosyl-L-methionine + 2 H+ + Uroporphyrin III <-> 2 S-Adenosyl-homocysteine + Sirohydrochlorin  (cytosol)

8. S-adenosyl-L-methionine:arsenite As-methyltransferase, EC 2.1.1.137
   S-Adenosyl-L-methionine + Arsenite <-> S-Adenosyl-homocysteine + 2 H+ + Methylarsonate  (cytosol)

9. S-adenosyl-L-methionine:cobalt-factor-II C20-methyltransferase, EC 2.1.1.151
   S-Adenosyl-L-methionine + Cobalt-precorrin 2 <-> S-Adenosyl-homocysteine + H+ + Cobalt-precorrin 3  (cytosol)

10. precorrin-6Y C5,15-methyltransferase (decarboxylating), EC 2.1.1.132
   2 S-Adenosyl-L-methionine + Cobalt-precorrin 6B <-> CO2 + 2 S-Adenosyl-homocysteine + H+ + Cobalt-precorrin 8  (cytosol)

11. uroporphyrinogen methyltransferase, EC 2.1.1.107
   2 S-Adenosyl-L-methionine + UroporphyrinogenIII <-> 2 S-Adenosyl-homocysteine + 4 H+ + Sirohydrochlorin  (cytosol)

12. sirohydrochlorin ferrochelatase
   Fe2+ + Sirohydrochlorin <-> 2 H+ + Siroheme  (cytosol)

13. Biomass_Bacteria
   54.613 H2O + 59.98 ATP + 0.001787 NAD + 4.5e-05 NADH + 0.000335 NADPH + 0.000112 NADP + 0.000168 CoA + 0.01128 NH3 + 0.000223 FAD + 0.000223 Pyridoxal phosphate + 0.000223 S-Adenosyl-L-methionine + 0.000279 Acetyl-CoA + 0.2557 L-Glutamate + 0.000223 Heme + 0.003008 Mn2+ + 0.5953 Glycine + 0.003008 Zn2+ + 0.4991 L-Alanine + 0.2091 GTP + 0.3334 L-Lysine + 0.2342 L-Aspartate + 0.000223 GSH + 0.00376 Sulfate + 0.2874 L-Arginine + 0.1298 CTP + 0.2557 L-Glutamine + 0.2097 L-Serine + 0.000223 TPP + 0.003008 Cu2+ + 0.1493 L-Methionine + 0.1401 UTP + 0.004512 Ca2+ + 0.05523 L-Tryptophan + 0.18 L-Phenylalanine + 0.134 L-Tyrosine + 3.1e-05 Malonyl-CoA + 9.8e-05 Succinyl-CoA + 0.08899 L-Cysteine + 0.000223 Tetrahydrofolate + 0.004512 Cl- + 0.4378 L-Leucine + 0.02481 dATP + 0.03327 Putrescine + 0.0921 L-Histidine + 0.000223 5-10-Methylenetetrahydrofolate + 0.2148 L-Proline + 0.2342 L-Asparagine + 0.003008 Co2+ + 0.4119 L-Valine + 0.2465 L-Threonine + 0.000223 10-Formyltetrahydrofolate + 0.000223 Chorismate + 0.000223 Riboflavin + 0.02561 dGTP + 0.007519 Mg + 0.006744 Spermidine + 0.2823 L-Isoleucine + 0.000223 5-Methyltetrahydrofolate + 0.02561 dCTP + 0.02481 TTP + 0.000223 Siroheme + 5.5e-05 Bactoprenyl diphosphate + 0.006767 Fe2+ + 0.006767 fe3 + 0.001345 two linked disacharide tripeptide murein units (uncrosslinked, middle of chain) + 0.000605 two disacharide linked murein units, tripeptide crosslinked tetrapeptide (A2pm->D-ala) (middle of chain) + 0.005381 two linked disacharide tetrapeptide murein units (uncrosslinked, middle of chain) + 0.005448 two disacharide linked murein units, tetrapeptide corsslinked tetrapeptide (A2pm->D-ala) (middle of chain) + 0.000673 three disacharide linked murein units (tetrapeptide crosslinked tetrapeptide (A2pm->D-ala) & tetrapeptide corsslinked tetrapeptide (A2pm->D-ala)) (middle of chain) -> 59.81 ADP + 58.8062 Phosphate + 0.7498 PPi + 59.81 H+ + Biomass  (cytosol)

14. 2,3-Diaminopropionate ammonia-lyase, EC 4.3.1.15
   H2O + H+ + 2,3-Diaminopropionate -> 2 NH3 + Pyruvate  (cytosol)

15. Cystathionine L-homocysteine-lyase (deaminating), EC 4.4.1.8
   H2O + Cystathionine <-> NH3 + Pyruvate + Homocysteine  (cytosol)

16. pyruvate:[dihydrolipoyllysine-residue, EC 1.2.4.1
   Pyruvate + H+ + Lipoamide -> CO2 + S-Acetyldihydrolipoamide  (cytosol)

17. 2-Acetolactate pyruvate-lyase (carboxylating), EC 2.2.1.6
   TPP + ALCTT <-> Pyruvate + 2-Hydroxyethyl-ThPP  (cytosol)

18. rxn05938, EC 1.2.7.1
   CoA + Pyruvate + Oxidizedferredoxin -> CO2 + Acetyl-CoA + H+ + Reducedferredoxin  (cytosol)

19. Acetyl-CoA:maltose O-acetyltransferase, EC 2.3.1.79
   Acetyl-CoA + Maltose -> CoA + Acetyl-maltose  (cytosol)

20. Acetyl-CoA:chloramphenicol O3-acetyltransferase, EC 2.3.1.28
   Acetyl-CoA + Chloramphenicol -> CoA + Chloramphenicol 3-acetate  (cytosol)

21. (E)-Glutaconate CoA-transferase, EC 2.8.3.12
   Acetyl-CoA + Glutaconic acid <-> Acetate + Glutaconyl-1-CoA  (cytosol)

22. O-Acetylhomoserine succinate-lyase (adding cysteine), EC 2.5.1.48
   Selenocysteine + O-Acetylhomoserine <-> Acetate + H+ + Selenocystathionine  (cytosol)

23. Selenocystathionine Lysteine-lyase (deaminating), EC 4.4.1.1
   H2O + Selenocystathionine <-> NH3 + 2-Oxobutyrate + Selenocysteine  (cytosol)

24. (S)-2-Aceto-2-hydroxybutanoate pyruvate-lyase (carboxylating), EC 2.2.1.6
   2-Oxobutyrate + 2-Hydroxyethyl-ThPP -> TPP + 2-Aceto-2-hydroxybutanoate  (cytosol)

25. D-xylulose-5-phosphate:thiamin diphosphate, EC 2.2.1.1, 2.2.1.3
   TPP + D-Xylulose5-phosphate <-> Glyceraldehyde3-phosphate + 2-(1,2-Dihydroxyethyl)-TPP  (cytosol)

26. D-Sedoheptulose-7-phosphate:thiamin diphosphate, EC 2.2.1.1
   TPP + Sedoheptulose7-phosphate <-> ribose-5-phosphate + 2-(1,2-Dihydroxyethyl)-TPP  (cytosol)

27. thiamin diphosphatase, extracellular, EC 3.1.3.2
   2 H2O + TPP -> 2 Phosphate + 2 H+ + Thiamin  (cytosol)

28. 2-oxobutanoate:ferredoxin 2-oxidoreductase (CoA-propionylating), EC 1.2.7.1, 1.2.7.2
   CoA + 2-Oxobutyrate + Oxidizedferredoxin <-> CO2 + H+ + Propionyl-CoA + Reducedferredoxin  (cytosol)

29. L-Glutamate:ferredoxin oxidoreductase (transaminating), EC 1.4.7.1
   2 L-Glutamate + Oxidizedferredoxin <-> 2-Oxoglutarate + L-Glutamine + 2 H+ + Reducedferredoxin  (cytosol)

30. 4-Hydroxy-L-glutamate:2-oxoglutarate aminotransferase, EC 2.6.1.23, 2.6.1.1
   2-Oxoglutarate + 4-Hydroxy-L-glutamate <-> L-Glutamate + 4-Hydroxy-2-oxoglutarate  (cytosol)

31. 10-Formyltetrahydrofolate:L-glutamate ligase (ADP-forming), EC 6.3.2.12, 6.3.2.17
   ATP + L-Glutamate + 10-Formyltetrahydrofolate -> ADP + Phosphate + H+ + 10-Formyl-THF-L-glutamate  (cytosol)

32. 10-Formyltetrahydrofolyl L-glutamate:L-glutamate gamma-ligase, EC 6.3.2.17
   ATP + L-Glutamate + 10-Formyl-THF-L-glutamate -> ADP + Phosphate + H+ + 10-Formyl-THF-polyglutamate  (cytosol)

33. Aromatic-amino-acid:2-oxoglutarate aminotransferase, EC 2.6.1.57
   L-Glutamate + Aromatic oxo acid -> 2-Oxoglutarate + 3 H+ + Aromatic amino acid  (cytosol)

34. 2-oxoglutarate synthase (rev), EC 1.2.7.3
   CO2 + H+ + Succinyl-CoA + Reducedferredoxin <-> CoA + 2-Oxoglutarate + Oxidizedferredoxin  (cytosol)

35. glutamate synthase (F420)
   2-Oxoglutarate + L-Glutamine + coenzyme ferredoxin 420-2 (reduced) <-> 2 L-Glutamate + coenzyme ferredoxin 420-2 (oxidized)  (cytosol)

36. (5-Glutamyl)-peptide:amino-acid 5-glutamyltransferase, EC 2.3.2.2
   L-Glutamate + H+ + L-3-Cyanoalanine -> H2O + CO2 + gamma-Glutamyl-3-aminopropiononitrile  (cytosol)

37. (5-Glutamyl)-peptide:amino-acid 5-glutamyltransferase, EC 2.3.2.2
   H2O + R-S-Glutathione <-> L-Glutamate + R-S-Alanylglycine  (cytosol)

38. isopentenyl diphosphate isomerase (type3)
   NADPH + H+ + Isopentenyldiphosphate + coenzyme ferredoxin 420-2 (oxidized) <-> NADP + DMAPP + coenzyme ferredoxin 420-2 (reduced)  (cytosol)

39. rxn11732, EC 1.1.1.95
   NADH + 2-Oxoglutarate + H+ -> NAD + 2-Hydroxyglutarate  (cytosol)

40. Reduced ferredoxin:H+ oxidoreductase, EC 1.12.7.2
   2 Oxidizedferredoxin + H2 -> 2 H+ + 2 Reducedferredoxin  (cytosol)

41. Hydrogen-sulfide:ferredoxin oxidoreductase, EC 1.8.7.1
   7 H+ + Sulfite + 3 Reducedferredoxin -> 3 H2O + H2S + 3 Oxidizedferredoxin  (cytosol)

42. protein N6-(octanoyl)lysine:sulfur sulfurtransferase, EC 2.8.1.8
   2 S-Adenosyl-L-methionine + 2 H2S + Protein N6-(octanoyl)lysine -> 2 L-Methionine + 2 5'-Deoxyadenosine + Protein N6-(lipoyl)lysine  (cytosol)

43. Formate acetyltransferase-glycine, EC 1.97.1.4
   S-Adenosyl-L-methionine + Dihydroflavodoxin + [Formate C-acetyltransferase]-glycine <-> L-Methionine + 5'-Deoxyadenosine + Flavodoxin semiquinone + [Formate C-acetyltransferase]-glycin-2-yl radical  (cytosol)

44. L-methionine:thioredoxin-disulfide S-oxidoreductase, EC 1.8.4.11, 1.8.4.13
   H2O + L-Methionine + trdox <-> trdrd + L-Methionine (S)-S-oxide  (cytosol)

45. cysteine synthase (Thiosulfate), EC 4.2.99.8, 2.5.1.47, 2.5.1.49
   H2S2O3 + O-Acetyl-L-serine + trdrd -> Acetate + Sulfite + L-Cysteine + trdox  (cytosol)

46. O-Succinyl-L-homoserine succinate-lyase (adding cysteine), EC 2.5.1.48, 4.2.99.9
   Succinate + Cystathionine <-> L-Cysteine + O-Succinyl-L-homoserine  (cytosol)

47. thiazole phosphate synthesis (xylulose 5-phosphate), yeast-specific
   Glycine + H+ + L-Cysteine + D-Xylulose5-phosphate + O-Acetyl-L-homoserine -> 3 H2O + CO2 + NH3 + Pyruvate + Acetate + GABA + 4-Methyl-5--2-phosphoethyl-thiazole  (cytosol)

48. Phosphoenolpyruvate:protein-L-histidine N-pros-phosphotransferase, EC 2.7.3.9
   Pyruvate + H+ + Protein N-pros-phosphohistidine -> Phosphoenolpyruvate + Protein histidine  (cytosol)

49. CTP:pyruvate O2-phosphotransferase, EC 2.7.1.40
   Phosphoenolpyruvate + CDP -> Pyruvate + CTP  (cytosol)

50. PDH2, EC 1.2.7.1
   CoA + Pyruvate + FMN + H+ -> CO2 + Acetyl-CoA + FMNH2  (cytosol)

51. Acyl-CoA:beta-D-galactoside 6-acetyltransferase, EC 2.3.1.18
   Acetyl-CoA + beta-D-Galactoside -> CoA + 6-Acetyl-beta-D-galactoside  (cytosol)

52. D-glucose O-acetyltransferase, EC 2.3.1.79
   Acetyl-CoA + D-Glucose -> CoA + 6-Acetyl-D-glucose  (cytosol)

53. Acetyl-CoA:histone acetyltransferase, EC 2.3.1.48
   Acetyl-CoA + Histone-L-lysine -> CoA + Acetylhistone  (cytosol)

54. acetyl-CoA:phosphinothricin N-acetyltransferase, EC 2.3.1.183
   Acetyl-CoA + Phosphinothricin <-> CoA + N-Acetylphinothricin  (cytosol)

55. TMDSf, EC 2.1.1.45
   5-10-Methylenetetrahydrofolate + dUMP + FMNH2 <-> FMN + Tetrahydrofolate + dTMP  (cytosol)

56. 5,6,7,8-Tetrahydrofolate:NAD+ oxidoreductase, EC 1.5.1.3
   NAD + Tetrahydrofolate -> NADH + 3 H+ + Folate  (cytosol)

57. 5,6,7,8-Tetrahydrofolate:NADP+ oxidoreductase, EC 1.5.1.3
   NADP + Tetrahydrofolate -> NADPH + 3 H+ + Folate  (cytosol)

58. 4-oxalcitromalate aldolase, EC 4.1.3.17
   4-oxalcitromalate <-> Pyruvate + Oxaloacetate  (cytosol)

59. rxn90004, EC 2.7.1.40
   Pyruvate + dCTP <-> Phosphoenolpyruvate + dCDP  (cytosol)

60. UTP:pyruvate O2-phosphotransferase, EC 2.7.1.40
   UDP + Phosphoenolpyruvate -> Pyruvate + UTP  (cytosol)

61. rxn90005, EC 2.7.1.40
   Pyruvate + TTP <-> Phosphoenolpyruvate + dTDP  (cytosol)

62. ITP:pyruvate O2-phosphotransferase, EC 2.7.1.40
   Phosphoenolpyruvate + IDP -> Pyruvate + ITP  (cytosol)

63. ITP:D-hexose 6-phosphotransferase, EC 2.7.1.1
   D-Glucose + ITP -> D-glucose-6-phosphate + IDP  (cytosol)

64. D-Glucose-6-phosphate ketol-isomerase, EC 5.3.1.9
   D-glucose-6-phosphate <-> D-fructose-6-phosphate  (cytosol)

65. D-Mannitol-1-phosphate:NAD+ 5-oxidoreductase, EC 1.1.1.17
   NAD + D-mannitol-1-phosphate <-> NADH + H+ + D-fructose-6-phosphate  (cytosol)

66. Pyrophosphate:D-fructose-6-phosphate 1-phosphotransferase, EC 2.7.1.90
   PPi + D-fructose-6-phosphate -> Phosphate + H+ + D-fructose-1,6-bisphosphate  (cytosol)

67. CTP:D-fructose-6-phosphate 1-phosphotransferase, EC 2.7.1.11
   CTP + D-fructose-6-phosphate -> CDP + D-fructose-1,6-bisphosphate  (cytosol)

68. UTP:D-fructose-6-phosphate 1-phosphotransferase, EC 2.7.1.11
   UTP + D-fructose-6-phosphate -> UDP + D-fructose-1,6-bisphosphate  (cytosol)

69. ITP:D-fructose-6-phosphate 1-phosphotransferase, EC 2.7.1.11
   ITP + D-fructose-6-phosphate -> IDP + D-fructose-1,6-bisphosphate  (cytosol)

70. ITP:D-hexose 6-phosphotransferase, EC 2.7.1.1
   ITP + D-Hexose <-> IDP + D-Hexose 6-phosphate  (cytosol)

71. adentylate kinase (ITP), EC 2.7.4.3
   AMP + ITP <-> ADP + IDP  (cytosol)

72. ITP:D-hexose 6-phosphotransferase, EC 2.7.1.1
   ITP + D-Fructose -> D-fructose-6-phosphate + IDP  (cytosol)

73. ITP:D-hexose 6-phosphotransferase, EC 2.7.1.1
   ITP + D-Mannose -> IDP + D-mannose-6-phosphate  (cytosol)

74. ITP:Sedoheptulose 7-phosphate 1-phosphotransferase, EC 2.7.1.11
   ITP + Sedoheptulose7-phosphate -> IDP + Sedoheptulose 1,7-bisphosphate  (cytosol)

75. ITP:D-hexose 6-phosphotransferase, EC 2.7.1.1
   ITP + GLUM -> IDP + D-Glucosamine phosphate  (cytosol)

76. ITP:D-hexose 6-phosphotransferase, EC 2.7.1.1
   ITP + Sorbitol -> IDP + Sorbitol 6-phosphate  (cytosol)

77. UTP:Sedoheptulose 7-phosphate 1-phosphotransferase, EC 2.7.1.11
   UTP + Sedoheptulose7-phosphate -> UDP + Sedoheptulose 1,7-bisphosphate  (cytosol)

78. ribonucleoside-triphosphate reductase (UTP) (flavodoxin)
   UTP + flavodoxin (reduced) <-> H2O + dUTP + flavodoxin (oxidized)  (cytosol)

79. flavodoxin reductase (NADPH), EC 1.18.1.2
   NADPH + H+ + flavodoxin (oxidized) <-> NADP + flavodoxin (reduced)  (cytosol)

80. ribonucleoside-triphosphate reductase (ATP) (flavodoxin)
   ATP + flavodoxin (reduced) <-> H2O + dATP + flavodoxin (oxidized)  (cytosol)

81. rxn90003, EC 2.7.2.3
   H+ + dATP + 3-Phosphoglycerate <-> dADP + 1,3-Bisphospho-D-glycerate  (cytosol)

82. rxn90002, EC 2.7.2.3
   H+ + 3-Phosphoglycerate + dGTP <-> 1,3-Bisphospho-D-glycerate + dGDP  (cytosol)

83. ribonucleoside-triphosphate reductase (CTP) (flavodoxin)
   CTP + flavodoxin (reduced) <-> H2O + dCTP + flavodoxin (oxidized)  (cytosol)

84. UDP-N-acetylglucosamine diphosphorylase, EC 2.7.7.23
   UTP + N-Acetyl-D-glucosamine1-phosphate <-> PPi + UDP-N-acetyl-D-galactosamine  (cytosol)

85. UDP-N-acetyl-D-galactosamine pyrophosphohydrolase (periplasm), EC 3.6.1.45
   H2O + UDP-N-acetyl-D-galactosamine -> UMP + N-Acetyl-D-galactosamine 1-phosphate  (cytosol)

86. UDPMurAc(oyl-L-Ala-D-gamma-Glu-L-Lys-D-Ala-D-Ala):undecaprenyl-, EC 2.7.8.13
   Undecaprenylphosphate + UDP-N-acetylmuramoyl-L-alanyl-D-glutamyl-L-lysyl-D-alanyl-D-alanine <-> UMP + N-acetylmuramoyl-L-alanyl-D-glutamyl-L-lysyl-D-alanyl-D-alanine-diphosphoundecaprenol  (cytosol)

87. UDP-N-acetylglucosamine-N-acetylmuramyl-(pentapeptide)pyrophosphoryl-undecaprenol N-acetylglucosamine transferase, EC 2.4.1.227
   UDP-N-acetylglucosamine + N-acetylmuramoyl-L-alanyl-D-glutamyl-L-lysyl-D-alanyl-D-alanine-diphosphoundecaprenol <-> UDP + Undecaprenyl-diphospho-N-acetylmuramoyl-(N-acetylglucosamine)-L-alanyl-D-glutamyl-L-lysyl-D-alanyl-D-alanine  (cytosol)

88. Undecaprenyl-diphospho-N-acetylmuramoyl-(N-acetylglucosamine)-, EC 6.3.1.2
   ATP + NH3 + Undecaprenyl-diphospho-N-acetylmuramoyl-(N-acetylglucosamine)-L-alanyl-D-glutamyl-L-lysyl-D-alanyl-D-alanine -> ADP + Phosphate + H+ + Undecaprenyl-diphospho-N-acetylmuramoyl-(N-acetylglucosamine)-L-alanyl-D-glutaminyl-L-lysyl-D-alanyl-D-alanine  (cytosol)

89. CTP:Sedoheptulose 7-phosphate 1-phosphotransferase, EC 2.7.1.11
   CTP + Sedoheptulose7-phosphate -> CDP + Sedoheptulose 1,7-bisphosphate  (cytosol)

90. CDP-diacylglycerol synthetase (n-C12:0), EC 2.7.7.41
   CTP + 1,2-didodecanoyl-sn-glycerol 3-phosphate <-> PPi + CDP-1,2-didodecanoylglycerol  (cytosol)

91. Phosphatidylserine syntase (n-C12:0), EC 2.7.8.8
   L-Serine + CDP-1,2-didodecanoylglycerol -> CMP + H+ + phosphatidylserine didodecanoyl  (cytosol)

92. Phosphatidylserine decarboxylase (n-C12:0), EC 4.1.1.65
   2 H+ + phosphatidylserine didodecanoyl <-> CO2 + phosphatidylethanolamine didodecanoyl  (cytosol)

93. Phospholipase A1 (phosphatidylethanolamine, n-C12:0) (periplasm), EC 3.1.1.32
   H2O + phosphatidylethanolamine didodecanoyl -> H+ + ddca + 2-Acyl-sn-glycero-3-phosphoethanolamine dodecanoyl  (cytosol)

94. fatty-acid-CoA ligase (dodecanoate transport via vectoral Co-A coupling), EC 6.2.1.3
   ATP + CoA + H+ + ddca -> PPi + AMP + Lauroyl-CoA  (cytosol)

95. Lysophospholipase L2 (2-acylglycerophosphoethanolamine, n-C12:0), EC 3.1.1.5
   H2O + 2-Acyl-sn-glycero-3-phosphoethanolamine dodecanoyl -> H+ + Glycerophosphoethanolamine + ddca  (cytosol)

96. Phospholipase A2 (phosphatidylethanolamine, n-C12:0) (periplasm), EC 3.1.1.4
   H2O + phosphatidylethanolamine didodecanoyl -> H+ + ddca + 1-Acyl-sn-glycero-3-phosphoethanolamine dodecanoyl  (cytosol)

97. Lysophospholipase L1 (2-acylglycerophosphoethanolamine, n-C12:0) (periplasm), EC 3.1.1.5
   H2O + 1-Acyl-sn-glycero-3-phosphoethanolamine dodecanoyl -> H+ + Glycerophosphoethanolamine + ddca  (cytosol)

98. CDP-diacylglycerol synthetase (n-C14:0), EC 2.7.7.41
   CTP + 1,2-ditetradecanoyl-sn-glycerol 3-phosphate <-> PPi + CDP-1,2-ditetradecanoylglycerol  (cytosol)

99. Phosphatidylserine syntase (n-C14:0), EC 2.7.8.8
   L-Serine + CDP-1,2-ditetradecanoylglycerol -> CMP + H+ + phosphatidylserine ditetradecanoyl  (cytosol)

100. Phosphatidylserine decarboxylase (n-C14:0), EC 4.1.1.65
   2 H+ + phosphatidylserine ditetradecanoyl <-> CO2 + phosphatidylethanolamine ditetradecanoyl  (cytosol)

101. Phospholipase A1 (phosphatidylethanolamine, n-C14:0) (periplasm), EC 3.1.1.32
   H2O + phosphatidylethanolamine ditetradecanoyl -> H+ + Myristic acid + 2-Acyl-sn-glycero-3-phosphoethanolamine tetradecanoyl  (cytosol)

102. Lysophospholipase L2 (2-acylglycerophosphoethanolamine, n-C14:0), EC 3.1.1.5
   H2O + 2-Acyl-sn-glycero-3-phosphoethanolamine tetradecanoyl -> H+ + Glycerophosphoethanolamine + Myristic acid  (cytosol)

103. Phospholipase A2 (phosphatidylethanolamine, n-C14:0) (periplasm), EC 3.1.1.4
   H2O + phosphatidylethanolamine ditetradecanoyl -> H+ + Myristic acid + 1-Acyl-sn-glycero-3-phosphoethanolamine tetradecanoyl  (cytosol)

104. Lysophospholipase L1 (2-acylglycerophosphoethanolamine, n-C14:0) (periplasm), EC 3.1.1.5
   H2O + 1-Acyl-sn-glycero-3-phosphoethanolamine tetradecanoyl -> H+ + Glycerophosphoethanolamine + Myristic acid  (cytosol)

105. CDP-diacylglycerol synthetase (n-C14:1), EC 2.7.7.41
   CTP + 1,2-ditetradec-7-enoyl-sn-glycerol 3-phosphate <-> PPi + CDP-1,2-ditetradec-7-enoylglycerol  (cytosol)

106. Phosphatidylserine syntase (n-C14:1), EC 2.7.8.8
   L-Serine + CDP-1,2-ditetradec-7-enoylglycerol -> CMP + H+ + phosphatidylserine ditetradec-7-enoyl  (cytosol)

107. Phosphatidylserine decarboxylase (n-C14:1), EC 4.1.1.65
   2 H+ + phosphatidylserine ditetradec-7-enoyl <-> CO2 + phosphatidylethanolamine ditetradec-7-enoyl  (cytosol)

108. Phospholipase A1 (phosphatidylethanolamine, n-C14:1) (periplasm), EC 3.1.1.32
   H2O + phosphatidylethanolamine ditetradec-7-enoyl -> H+ + tetradecenoate + 2-Acyl-sn-glycero-3-phosphoethanolamine tetradec-7-enoyl  (cytosol)

109. fatty-acid-CoA ligase (tetradecenoate transport via vectoral Co-A coupling), EC 6.2.1.3
   ATP + CoA + H+ + tetradecenoate -> PPi + AMP + Tetradecenoyl-CoA  (cytosol)

110. Lysophospholipase L2 (2-acylglycerophosphoethanolamine, n-C14:1), EC 3.1.1.5
   H2O + 2-Acyl-sn-glycero-3-phosphoethanolamine tetradec-7-enoyl -> H+ + Glycerophosphoethanolamine + tetradecenoate  (cytosol)

111. Phospholipase A2 (phosphatidylethanolamine, n-C14:1) (periplasm), EC 3.1.1.4
   H2O + phosphatidylethanolamine ditetradec-7-enoyl -> H+ + tetradecenoate + 1-Acyl-sn-glycero-3-phosphoethanolamine tetradec-7-enoyl  (cytosol)

112. Lysophospholipase L1 (2-acylglycerophosphoethanolamine, n-C14:1) (periplasm), EC 3.1.1.5
   H2O + 1-Acyl-sn-glycero-3-phosphoethanolamine tetradec-7-enoyl -> H+ + Glycerophosphoethanolamine + tetradecenoate  (cytosol)

113. CDP-diacylglycerol synthetase (n-C16:0), EC 2.7.7.41
   CTP + 1,2-dihexadecanoyl-sn-glycerol 3-phosphate <-> PPi + CDP-1,2-dihexadecanoylglycerol  (cytosol)

114. Phosphatidylserine syntase (n-C16:0), EC 2.7.8.8
   L-Serine + CDP-1,2-dihexadecanoylglycerol -> CMP + H+ + phosphatidylserine dihexadecanoyl  (cytosol)

115. Phosphatidylserine decarboxylase (n-C16:0), EC 4.1.1.65
   2 H+ + phosphatidylserine dihexadecanoyl <-> CO2 + phosphatidylethanolamine dihexadecanoyl  (cytosol)

116. Phospholipase A1 (phosphatidylethanolamine, n-C16:0) (periplasm), EC 3.1.1.32
   H2O + phosphatidylethanolamine dihexadecanoyl -> H+ + Palmitate + 2-Acyl-sn-glycero-3-phosphoethanolamine (n-C16:0)  (cytosol)

117. Lysophospholipase L2 (2-acylglycerophosphoethanolamine, n-C16:0), EC 3.1.1.5
   H2O + 2-Acyl-sn-glycero-3-phosphoethanolamine (n-C16:0) -> H+ + Palmitate + Glycerophosphoethanolamine  (cytosol)

118. Phospholipase A2 (phosphatidylethanolamine, n-C16:0) (periplasm), EC 3.1.1.4
   H2O + phosphatidylethanolamine dihexadecanoyl -> H+ + Palmitate + 1-Acyl-sn-glycero-3-phosphoethanolamine hexadecanoyl  (cytosol)

119. Lysophospholipase L1 (2-acylglycerophosphoethanolamine, n-C16:0) (periplasm), EC 3.1.1.5
   H2O + 1-Acyl-sn-glycero-3-phosphoethanolamine hexadecanoyl -> H+ + Palmitate + Glycerophosphoethanolamine  (cytosol)

120. CDP-diacylglycerol synthetase (n-C16:1), EC 2.7.7.41
   CTP + 1,2-dihexadec-9-enoyl-sn-glycerol 3-phosphate <-> PPi + CDP-1,2-dihexadec-9-enoylglycerol  (cytosol)

121. Phosphatidylserine syntase (n-C16:1), EC 2.7.8.8
   L-Serine + CDP-1,2-dihexadec-9-enoylglycerol -> CMP + H+ + phosphatidylserine dihexadec-9-enoyl  (cytosol)

122. Phosphatidylserine decarboxylase (n-C16:1), EC 4.1.1.65
   2 H+ + phosphatidylserine dihexadec-9-enoyl <-> CO2 + phosphatidylethanolamine dihexadec-9enoyl  (cytosol)

123. cyclopropane fatty acid synthase (Phosphatidylethanolamine, n-C16:0), EC 2.1.1.79
   2 S-Adenosyl-L-methionine + phosphatidylethanolamine dihexadec-9enoyl -> 2 S-Adenosyl-homocysteine + 3 H+ + cyclopropane phosphatidylethanolamine dihexadec-9,10-cyclo-anoyl  (cytosol)

124. Phospholipase A1 (phosphatidylethanolamine, n-C16:1) (periplasm), EC 3.1.1.32
   H2O + phosphatidylethanolamine dihexadec-9enoyl -> H+ + hexadecenoate + 2-Acyl-sn-glycero-3-phosphoethanolamine hexadec-9-enoyl  (cytosol)

125. fatty-acid-CoA ligase (hexadecenoate transport via vectoral Co-A coupling), EC 6.2.1.3
   ATP + CoA + H+ + hexadecenoate -> PPi + AMP + Hexadecenoyl-CoA  (cytosol)

126. Lysophospholipase L2 (2-acylglycerophosphoethanolamine, n-C16:1), EC 3.1.1.5
   H2O + 2-Acyl-sn-glycero-3-phosphoethanolamine hexadec-9-enoyl -> H+ + Glycerophosphoethanolamine + hexadecenoate  (cytosol)

127. Phospholipase A2 (phosphatidylethanolamine, n-C16:1) (periplasm), EC 3.1.1.4
   H2O + phosphatidylethanolamine dihexadec-9enoyl -> H+ + hexadecenoate + 1-Acyl-sn-glycero-3-phosphoethanolamine hexadec-9-enoyl  (cytosol)

128. Lysophospholipase L1 (2-acylglycerophosphoethanolamine, n-C16:1) (periplasm), EC 3.1.1.5
   H2O + 1-Acyl-sn-glycero-3-phosphoethanolamine hexadec-9-enoyl -> H+ + Glycerophosphoethanolamine + hexadecenoate  (cytosol)

129. CDP-diacylglycerol synthetase (n-C18:0), EC 2.7.7.41
   CTP + 1,2-dioctadecanoyl-sn-glycerol 3-phosphate <-> PPi + CDP-1,2-dioctadecanoylglycerol  (cytosol)

130. Phosphatidylserine syntase (n-C18:0), EC 2.7.8.8
   L-Serine + CDP-1,2-dioctadecanoylglycerol -> CMP + H+ + phosphatidylserine dioctadecanoyl  (cytosol)

131. Phosphatidylserine decarboxylase (n-C18:0), EC 4.1.1.65
   2 H+ + phosphatidylserine dioctadecanoyl <-> CO2 + phosphatidylethanolamine dioctadecanoyl  (cytosol)

132. Phospholipase A1 (phosphatidylethanolamine, n-C18:0) (periplasm), EC 3.1.1.32
   H2O + phosphatidylethanolamine dioctadecanoyl -> H+ + ocdca + 2-Acyl-sn-glycero-3-phosphoethanolamine (n-C18:0)  (cytosol)

133. fatty-acid-CoA ligase (octadecanoate transport via vectoral Co-A coupling), EC 6.2.1.3
   ATP + CoA + H+ + ocdca -> PPi + AMP + strcoa  (cytosol)

134. G3POA_BS, EC 2.3.1.15
   Glycerol-3-phosphate + 0.1 Palmitoyl-CoA + 0.03 strcoa + 0.03 Myristoyl-CoA + 0.07 fa11coa + 0.17 fa12coa + 0.01 fa1coa + 0.2 fa3coa + 0.34 fa4coa + 0.05 fa6coa <-> CoA + 0.01 1ag3p_BS  (cytosol)

135. glycerol-3-phosphate O-acyltransferase, EC 2.3.1.15
   Glycerol-3-phosphate + 0.1 Palmitoyl-CoA + 0.03 strcoa + 0.03 Myristoyl-CoA + 0.07 Iso-C17:0 CoA + 0.17 Anteiso-C17:0 CoA + 0.01 Iso-C14:0 CoA + 0.2 Iso-C15:0 CoA + 0.34 Anteiso-C15:0 CoA + 0.05 Iso-C16:0 CoA <-> CoA + 0.01 1ag3p_BS  (cytosol)

136. stearoyl-1-acylglycerol-3-phosphate O-acyltransferase, EC 2.3.1.51
   strcoa + 1-octadecanoyl-sn-glycerol 3-phosphate -> CoA + 1,2-dioctadecanoyl-sn-glycerol 3-phosphate  (cytosol)

137. Phospholipase A1 (phosphatidate, n-C18:0) (periplasm), EC 3.1.1.32
   H2O + 1,2-dioctadecanoyl-sn-glycerol 3-phosphate -> H+ + ocdca + 2-octadecanoyl-sn-glycerol 3-phosphate  (cytosol)

138. Phospholipase A2 (phosphatidylethanolamine, n-C18:0) (periplasm), EC 3.1.1.4
   H2O + phosphatidylethanolamine dioctadecanoyl <-> 3 H+ + ocdca + L-2-Lysophosphatidylethanolamine  (cytosol)

139. Lysophospholipase L1 (2-acylglycerophosphoethanolamine, n-C18:0) (periplasm), EC 3.1.1.5
   H2O + H+ + L-2-Lysophosphatidylethanolamine -> Glycerophosphoethanolamine + ocdca  (cytosol)

140. Lysophospholipase L1 (2-acylglycerophosphoethanolamine, n-C18:1) (periplasm), EC 3.1.1.5
   H2O + L-2-Lysophosphatidylethanolamine -> H+ + Glycerophosphoethanolamine + octadecenoate  (cytosol)

141. fatty-acid-CoA ligase (octadecenoate transport via vectoral Co-A coupling), EC 6.2.1.3
   ATP + CoA + H+ + octadecenoate -> PPi + AMP + Octadecenoyl-CoA  (cytosol)

142. Lysophospholipase L2 (2-acylglycerophosphotidate, n-C18:0), EC 3.1.1.5
   H2O + 2-octadecanoyl-sn-glycerol 3-phosphate -> H+ + Glycerol-3-phosphate + ocdca  (cytosol)

143. glycerol-3-phosphate acyltransferase (C12:0), EC 2.3.1.15
   Glycerol-3-phosphate + Dodecanoyl-ACP -> ACP + 1-dodecanoyl-sn-glycerol 3-phosphate  (cytosol)

144. 1-tetradec-7-enoyl-sn-glycerol 3-phosphate O-acyltransferase (n-C14:1), EC 2.3.1.51
   Tetradecenoyl-ACP + 1-tetradec-7-enoyl-sn-glycerol 3-phosphate <-> ACP + 1,2-ditetradec-7-enoyl-sn-glycerol 3-phosphate  (cytosol)

145. 1-octadec-7-enoyl-sn-glycerol 3-phosphate O-acyltransferase (n-C18:1), EC 2.3.1.51
   Octadecenoyl-ACP + 1-octadec-11-enoyl-sn-glycerol 3-phosphate <-> ACP + 1,2-dioctadec-11-enoyl-sn-glycerol 3-phosphate  (cytosol)

146. glycerol-3-phosphate acyltransferase (C14:1), EC 2.3.1.15
   Glycerol-3-phosphate + Tetradecenoyl-ACP <-> ACP + 1-tetradec-7-enoyl-sn-glycerol 3-phosphate  (cytosol)

147. glycerol-3-phosphate acyltransferase (C18:1), EC 2.3.1.15
   Glycerol-3-phosphate + Octadecenoyl-ACP <-> ACP + 1-octadec-11-enoyl-sn-glycerol 3-phosphate  (cytosol)

148. Lysophospholipase L1 (2-acylglycerophosphotidate, n-C18:1) (periplasm), EC 3.1.1.5
   H2O + 1-octadec-11-enoyl-sn-glycerol 3-phosphate -> H+ + Glycerol-3-phosphate + octadecenoate  (cytosol)

149. glycerol-3-phosphate acyltransferase (C14:0), EC 2.3.1.15
   Glycerol-3-phosphate + Myristoyl-ACP -> ACP + 1-tetradecanoyl-sn-glycerol 3-phosphate  (cytosol)

150. 1-tetradecanoyl-sn-glycerol 3-phosphate O-acyltransferase (n-C14:0), EC 2.3.1.51
   Myristoyl-ACP + 1-tetradecanoyl-sn-glycerol 3-phosphate -> ACP + 1,2-ditetradecanoyl-sn-glycerol 3-phosphate  (cytosol)

151. Phospholipase A1 (phosphatidate, n-C14:0) (periplasm), EC 3.1.1.32
   H2O + 1,2-ditetradecanoyl-sn-glycerol 3-phosphate -> H+ + Myristic acid + 2-tetradecanoyl-sn-glycerol 3-phosphate  (cytosol)

152. Lysophospholipase L2 (2-acylglycerophosphotidate, n-C14:0), EC 3.1.1.5
   H2O + 2-tetradecanoyl-sn-glycerol 3-phosphate -> H+ + Glycerol-3-phosphate + Myristic acid  (cytosol)

153. glycerol-3-phosphate acyltransferase (C16:0), EC 2.3.1.15
   Glycerol-3-phosphate + Palmitoyl-ACP -> ACP + 1-hexadecanoyl-sn-glycerol 3-phosphate  (cytosol)

154. 1-hexadecanoyl-sn-glycerol 3-phosphate O-acyltransferase (n-C16:0), EC 2.3.1.51
   Palmitoyl-ACP + 1-hexadecanoyl-sn-glycerol 3-phosphate -> ACP + 1,2-dihexadecanoyl-sn-glycerol 3-phosphate  (cytosol)

155. Phospholipase A1 (phosphatidate, n-C16:0) (periplasm), EC 3.1.1.32
   H2O + 1,2-dihexadecanoyl-sn-glycerol 3-phosphate -> H+ + Palmitate + 2-hexadecanoyl-sn-glycerol 3-phosphate  (cytosol)

156. Lysophospholipase L2 (2-acylglycerophosphotidate, n-C16:0), EC 3.1.1.5
   H2O + 2-hexadecanoyl-sn-glycerol 3-phosphate -> H+ + Glycerol-3-phosphate + Palmitate  (cytosol)

157. glycerol-3-phosphate acyltransferase (C16:1), EC 2.3.1.15
   Glycerol-3-phosphate + Hexadecenoyl-ACP -> ACP + 1-hexadec-9-enoyl-sn-glycerol 3-phosphate  (cytosol)

158. 1-hexadec-7-enoyl-sn-glycerol 3-phosphate O-acyltransferase (n-C16:1), EC 2.3.1.51
   Hexadecenoyl-ACP + 1-hexadec-9-enoyl-sn-glycerol 3-phosphate -> ACP + 1,2-dihexadec-9-enoyl-sn-glycerol 3-phosphate  (cytosol)

159. Phospholipase A1 (phosphatidate, n-C16:1) (periplasm), EC 3.1.1.32
   H2O + 1,2-dihexadec-9-enoyl-sn-glycerol 3-phosphate -> H+ + hexadecenoate + 2-hexadec-9-enoyl-sn-glycerol 3-phosphate  (cytosol)

160. Lysophospholipase L2 (2-acylglycerophosphotidate, n-C16:1), EC 3.1.1.5
   H2O + 2-hexadec-9-enoyl-sn-glycerol 3-phosphate -> H+ + Glycerol-3-phosphate + hexadecenoate  (cytosol)

161. glycerol-3-phosphate acyltransferase (C18:0), EC 2.3.1.15
   Glycerol-3-phosphate + Octadecanoyl-ACP -> ACP + 1-octadecanoyl-sn-glycerol 3-phosphate  (cytosol)

162. 1-octadecanoyl-sn-glycerol 3-phosphate O-acyltransferase (n-C18:0), EC 2.3.1.51
   Octadecanoyl-ACP + 1-octadecanoyl-sn-glycerol 3-phosphate -> ACP + 1,2-dioctadecanoyl-sn-glycerol 3-phosphate  (cytosol)

163. Phospholipase A2 (phosphatidate, n-C18:0) (periplasm), EC 3.1.1.4
   H2O + 1,2-dioctadecanoyl-sn-glycerol 3-phosphate -> H+ + ocdca + 1-octadecanoyl-sn-glycerol 3-phosphate  (cytosol)

164. Lysophospholipase L1 (2-acylglycerophosphotidate, n-C18:0) (periplasm), EC 3.1.1.5
   H2O + 1-octadecanoyl-sn-glycerol 3-phosphate -> H+ + Glycerol-3-phosphate + ocdca  (cytosol)

165. palmitoyl-glycerol-3-phosphate O-acyltransferase, EC 2.3.1.15
   Glycerol-3-phosphate + Palmitoyl-CoA -> CoA + 1-hexadecanoyl-sn-glycerol 3-phosphate  (cytosol)

166. Lysophospholipase L1 (2-acylglycerophosphotidate, n-C16:0) (periplasm), EC 3.1.1.5
   H2O + 1-hexadecanoyl-sn-glycerol 3-phosphate -> H+ + Glycerol-3-phosphate + Palmitate  (cytosol)